Pathway: Base excision repair - Leptospira interrogans serovar Copenhageni
KEGG pathway lic03410
Organism: Leptospira interrogans serovar Copenhageni (Prokaryotes > Bacteria > Spirochaetota > Leptospira)
The steps and any description are KEGG's general ones. This genome's genes are matched to them by orthology.
Class: Genetic Information Processing > Replication and repair

[Genes]
* LIC_11452: exodeoxyribonuclease [K01142; EC 3.1.11.2]
* tag (LIC_13064): 3-methyl-adenine DNA glycosylase I [K01246; EC 3.2.2.20]
* LIC_10238: 3-methyladenine DNA glycosylase [K01247; EC 3.2.2.21]
* alkA (LIC_12362): 3-methyladenine DNA glycosylase [K01247; EC 3.2.2.21]
* lig (LIC_13282): NAD dependent DNA ligase [K01972; EC 6.5.1.2]
* polA (LIC_10586): DNA polymerase I [K02335; EC 2.7.7.7]
* mutY (LIC_11614): A/G specific adenine glycosylase [K03575; EC 3.2.2.31]
* LIC_13102: uracil DNA glycosylase [K03648; EC 3.2.2.27]
* recJ (LIC_11066): single-stranded DNA exonuclease [K07462; EC 3.1.-.-]
* nth (LIC_11759): endonuclease III [K10773; EC 3.2.2.-, 4.2.99.18]
* LIC_10548: uracil-DNA glycosylase [K21929; EC 3.2.2.27]
